Organism: Aliivibrio fischeri ES114. Proteins placed by automatic annotation (unreviewed entries).

Sub-pathway: glutathione from L-cysteine and L-glutamate
Step 1 of 2: glutamate--cysteine ligase (EC 6.3.2.2). Genes: gshA (VF_0973, Q5E678)
  L-cysteine + L-glutamate + ATP = gamma-L-glutamyl-L-cysteine + ADP + phosphate + H(+) [RHEA:13285]
Step 2 of 2: glutathione synthase (EC 6.3.2.3). Genes: gshB (VF_0435, Q5E7R6)
  gamma-L-glutamyl-L-cysteine + glycine + ATP = glutathione + ADP + phosphate + H(+) [RHEA:13557]

Not placed at a step:
Other members. Genes: VF_0976 (Q5E675)

Pathway: glutathione biosynthesis (sulfur metabolism) in Aliivibrio fischeri ES114.
